One subsystem of EMBL GEMs Paraoerskovia marina DSM 21750, a genome-scale metabolic model of Paraoerskovia marina DSM 21750: 32 reactions and 14 genes.
The model file names no subsystems; reactions are grouped by the subsystem or pathway that their identifiers have in BiGG, VMH, KEGG or MetaCyc, so a group may be only a fragment of its pathway.

1. Magnesium (Mg+2) ABC transporter (ubtake, periplasm), EC 3.6.3.2
   ATP [cytosol] + H2O [cytosol] + Magnesium [periplasm] => ADP [cytosol] + H+ [cytosol] + Magnesium [cytosol] + Phosphate [cytosol]
   Genes: WP_029252297.1

2. Manganese (Mn+2) transport out via proton antiport (periplasm)
   Mn2+ [cytosol] + H+ [periplasm] => H+ [cytosol] + Mn2+ [periplasm]
   Genes: WP_029251727.1 or WP_029253133.1

3. Sodium proton antiporter (H:NA is 2) (periplasm)
   Sodium [cytosol] + 2 H+ [periplasm] => 2 H+ [cytosol] + Sodium [periplasm]
   Genes: WP_081829598.1

4. Sodium transport out via proton antiport (cytoplasm to periplasm)
   Sodium [cytosol] + H+ [periplasm] => H+ [cytosol] + Sodium [periplasm]
   Genes: WP_029252418.1 or WP_052367245.1 or WP_081829607.1

5. Ammonia reversible transport (periplasm)
   Ammonium [periplasm] <=> Ammonium [cytosol]
   Genes: none (spontaneous)

6. O2 transport via diffusion (periplasm)
   O2 [periplasm] <=> O2 [cytosol]
   Genes: none (spontaneous)

7. Phosphate reversible transport via symport (periplasm)
   H+ [periplasm] + Phosphate [periplasm] <=> H+ [cytosol] + Phosphate [cytosol]
   Genes: WP_029251978.1

8. Salmochelin S4 Fe III transport via ABC system periplasm
   ATP [cytosol] + H2O [cytosol] + Salmochelin-S4-Fe-III [periplasm] => ADP [cytosol] + H+ [cytosol] + Phosphate [cytosol] + Salmochelin-S4-Fe-III [cytosol]

9. Salmochelin S4 Fe III reduction Fe III unloading
   Reduced FMN + 2 Salmochelin-S4-Fe-III => 2 Fe2+ + FMN + 2 H+ + 2 Salmochelin-S4  (cytosol)

10. Iron (Fe+2) transport out via proton antiport (periplasm)
   Fe2+ [cytosol] + H+ [periplasm] => H+ [cytosol] + Fe2+ [periplasm]

11. Iron (II) transport via ABC system (periplasm)
   ATP [cytosol] + H2O [cytosol] + Fe2+ [periplasm] => ADP [cytosol] + Fe2+ [cytosol] + H+ [cytosol] + Phosphate [cytosol]
   Genes: WP_029252614.1

12. Iron (II) transport in via proton symport (periplasm)
   Fe2+ [periplasm] + H+ [periplasm] => Fe2+ [cytosol] + H+ [cytosol]
   Genes: WP_029252802.1

13. Ferroxidase, EC 1.16.3.1
   4 Fe2+ + 4 H+ + O2 => 4 Fe3+ + 2 H2O  (periplasm)

14. Salmochelin S4 transport secretion periplasm
   H+ [periplasm] + Salmochelin-S4 [periplasm] => H+ [cytosol] + Salmochelin-S4 [extracellular space]

15. Cadmium (Cd+2) ABC transporter (periplasm), EC 3.6.3.46
   ATP [cytosol] + Cadmium [cytosol] + H2O [cytosol] => ADP [cytosol] + H+ [cytosol] + Phosphate [cytosol] + Cadmium [periplasm]
   Genes: WP_081829507.1

16. Cadmium (+2) transport in via permease (no H+)
   Cadmium [periplasm] => Cadmium [cytosol]

17. Cadmium (Cd+2) transport out via proton antiport (periplasm)
   Cadmium [cytosol] + H+ [periplasm] => H+ [cytosol] + Cadmium [periplasm]
   Genes: WP_029251727.1 or WP_029253133.1

18. Cobalt (Co+2) ABC transporter (periplasm)
   ATP [cytosol] + Co2+ [cytosol] + H2O [cytosol] => ADP [cytosol] + H+ [cytosol] + Phosphate [cytosol] + Co2+ [periplasm]
   Genes: WP_081829507.1

19. Cobalt transport in via permease (no H+)
   Co2+ [periplasm] => Co2+ [cytosol]

20. Cobalt (Co+2) transport out via proton antiport (periplasm)
   Co2+ [cytosol] + H+ [periplasm] => H+ [cytosol] + Co2+ [periplasm]
   Genes: WP_029251727.1 or WP_029253133.1

21. Copper (Cu+2) ABC transporter (periplasm), EC 3.6.3.4
   ATP [cytosol] + Cu2+ [cytosol] + H2O [cytosol] => ADP [cytosol] + H+ [cytosol] + Phosphate [cytosol] + Cu2+ [periplasm]
   Genes: WP_081829507.1

22. Copper transport in via permease (no H+)
   Cu2+ [periplasm] => Cu2+ [cytosol]

23. Potassium transport in via proton symport (periplasm)
   H+ [periplasm] + Potassium [periplasm] => H+ [cytosol] + Potassium [cytosol]
   Genes: WP_029253549.1

24. Potassium transport out via proton antiport (periplasm)
   Potassium [cytosol] + H+ [periplasm] => H+ [cytosol] + Potassium [periplasm]
   Genes: WP_029252418.1 or WP_081829607.1

25. Nickle (Ni+2) ABC transporter (periplasm), EC 3.6.3.24
   ATP [cytosol] + H2O [cytosol] + Nickel [cytosol] => ADP [cytosol] + H+ [cytosol] + Phosphate [cytosol] + Nickel [periplasm]
   Genes: WP_081829507.1

26. Nickel (+2) transport in via permease (no H+)
   Nickel [periplasm] => Nickel [cytosol]

27. Nickle (Ni+2) transport out via proton antiport (periplasm)
   Nickel [cytosol] + H+ [periplasm] => H+ [cytosol] + Nickel [periplasm]
   Genes: WP_029251727.1 or WP_029253133.1

28. Nitrite transport in via proton symport, reversible (periplasm)
   H+ [periplasm] + Nitrite [periplasm] <=> H+ [cytosol] + Nitrite [cytosol]
   Genes: WP_081829683.1

29. Nitrate transport in via nitrite antiport (periplasm)
   Nitrite [cytosol] + Nitrate [periplasm] => Nitrate [cytosol] + Nitrite [periplasm]
   Genes: WP_043109472.1

30. Zinc (Zn+2) ABC transporter, efflux (periplasm), EC 3.6.3.5
   ATP [cytosol] + H2O [cytosol] + Zinc [cytosol] => ADP [cytosol] + H+ [cytosol] + Phosphate [cytosol] + Zinc [periplasm]
   Genes: WP_081829507.1

31. Zinc transport in via permease (no H+)
   Zinc [periplasm] => Zinc [cytosol]

32. Zinc (Zn+2) transport out via proton antiport (periplasm)
   Zinc [cytosol] + H+ [periplasm] => H+ [cytosol] + Zinc [periplasm]
   Genes: WP_029251727.1 or WP_029253133.1

Subsystem: Inorganic Ion Transport and Metabolism